iCEL1273 (Mouse-GEM): One carbon pool by folate
Organism: Caenorhabditis elegans
17 reactions and 8 genes.

1. dihydrofolate:NAD+ oxidoreductase
   NADH + Folate <=> NAD+ + 7,8-Dihydrofolate  (cytosol)
   Genes: dhfr-1
   Note: GENE_LIST: dhfr-1
Equation: [c] : fol + nadh = dhf + nad

2. 5,6,7,8-tetrahydrofolate:NAD+ oxidoreductase
   H+ + NADH + 7,8-Dihydrofolate <=> NAD+ + 5,6,7,8-Tetrahydrofolate  (cytosol)
   Genes: dhfr-1
   Note: GENE_LIST: dhfr-1
Equation: [c] : dhf + h + nadh = nad + thf

3. 5,6,7,8-tetrahydrofolate:NADP+ oxidoreductase
   H+ + NADPH + 7,8-Dihydrofolate <=> NADP+ + 5,6,7,8-Tetrahydrofolate  (cytosol)
   Genes: dhfr-1
   Note: GENE_LIST: dhfr-1
Equation: [c] : dhf + h + nadph = nadp + thf

4. Formate:tetrahydrofolate ligase (ADP-forming)
   ATP + 5,6,7,8-Tetrahydrofolate + Formate <=> ADP + Phosphate + 10-Formyltetrahydrofolate  (cytosol)
   Genes: K07E3.4
   Note: GENE_LIST: K07E3.4
Equation: [c] : atp + for + thf = 10fthf + adp + pi

5. 5,10-Methenyltetrahydrofolate 5-hydrolase (decyclizing)
   H2O + 5,10-Methenyltetrahydrofolate <=> H+ + 10-Formyltetrahydrofolate  (cytosol)
   Genes: K07E3.4 or dao-3
   Note: GENE_LIST: K07E3.4; dao-3
Equation: [c] : h2o + methf = 10fthf + h

6. 10-formyltetrahydrofolate:NADP+ oxidoreductase
   H2O + NADP+ + 10-Formyltetrahydrofolate => H+ + CO2 + NADPH + 5,6,7,8-Tetrahydrofolate  (cytosol)
   Genes: alh-3
   Note: GENE_LIST: alh-3
Equation: [c] : 10fthf + h2o + nadp = co2 + h + nadph + thf

7. 5'-Phosphoribosyl-N-formylglycinamide formation by 5,10-Methenyltetrahydrofolate
   H2O + N1-(5-Phospho-D-ribosyl)glycinamide + 5,10-Methenyltetrahydrofolate <=> 2 H+ + 5,6,7,8-Tetrahydrofolate + N2-Formyl-N1-(5-phospho-D-ribosyl)glycinamide  (cytosol)
   Genes: F38B6.4
   Note: GENE_LIST: F38B6.4
Equation: [c] : gar + methf + h2o = fgam + thf + (2) h

8. dihydrofolate:NADP+ oxidoreductase
   NADPH + Folate <=> NADP+ + 7,8-Dihydrofolate  (cytosol)
   Genes: dhfr-1
   Note: GENE_LIST: dhfr-1
Equation: [c] : fol + nadph = dhf + nadp

9. 5,10-methylenetetrahydrofolate:NADP+ oxidoreductase
   NADP+ + 5,10-Methylenetetrahydrofolate <=> NADPH + 5,10-Methenyltetrahydrofolate  (mitochondria)
   Genes: K07E3.4
   Note: GENE_LIST: K07E3.4
Equation: [m] : mlthf + nadp = methf + nadph

10. 5,10-Methenyltetrahydrofolate 5-hydrolase (decyclizing)
   H2O + 5,10-Methenyltetrahydrofolate <=> H+ + 10-Formyltetrahydrofolate  (mitochondria)
   Genes: K07E3.4 or dao-3
   Note: GENE_LIST: K07E3.4; dao-3
Equation: [m] : h2o + methf = 10fthf + h

11. Formate:tetrahydrofolate ligase (ADP-forming)
   ATP + 5,6,7,8-Tetrahydrofolate + Formate <=> ADP + Phosphate + 10-Formyltetrahydrofolate  (mitochondria)
   Genes: K07E3.4
   Note: GENE_LIST: K07E3.4
Equation: [m] : atp + for + thf = 10fthf + adp + pi

12. S-Aminomethyldihydrolipoylprotein:(6S)-tetrahydrofolate aminomethyltransferase (ammonia-forming)
   H2O + 5,10-Methenyltetrahydrofolate <=> H+ + 5-Formyltetrahydrofolate  (mitochondria)
   Genes: gcst-1
   Note: GENE_LIST: gcst-1
Equation: [m] : h2o + methf = 5fthf + h

13. 5-Formyltetrahydrofolate cyclo-ligase (ADP-forming)
   ATP + 5-Formyltetrahydrofolate => ADP + Phosphate + 5,10-Methenyltetrahydrofolate  (mitochondria)
   Genes: Y106G6E.4
   Note: GENE_LIST: Y106G6E.4
Equation: [m] : 5fthf + atp = adp + methf + pi

14. 5,10-methylenetetrahydrofolate:NADP+ oxidoreductase
   NADP+ + 5,10-Methylenetetrahydrofolate <=> NADPH + 5,10-Methenyltetrahydrofolate  (cytosol)
   Genes: K07E3.4
   Note: GENE_LIST: K07E3.4
Equation: [c] : mlthf + nadp = methf + nadph

15. 5,10-methylenetetrahydrofolate:NAD+ oxidoreductase
   NAD+ + 5,10-Methylenetetrahydrofolate <=> NADH + 5,10-Methenyltetrahydrofolate  (cytosol)
   Genes: dao-3
   Note: GENE_LIST: dao-3
Equation: [c] : mlthf + nad = methf + nadh

16. 5-methyltetrahydrofolate:NADP+ oxidoreductase
   2 H+ + NADPH + 5,10-Methylenetetrahydrofolate <=> NADP+ + 5-Methyltetrahydrofolate  (cytosol)
   Genes: mthf-1
   Note: GENE_LIST: mthf-1
Equation: [c] : (2) h + mlthf + nadph = 5mthf + nadp

17. 5-methyltetrahydrofolate:NAD+ oxidoreductase
   2 H+ + NADH + 5,10-Methylenetetrahydrofolate <=> NAD+ + 5-Methyltetrahydrofolate  (cytosol)
   Genes: mthf-1
   Note: GENE_LIST: mthf-1
Equation: [c] : (2) h + mlthf + nadh = 5mthf + nad

Genes: dhfr-1, K07E3.4, dao-3, gcst-1, Y106G6E.4, mthf-1, alh-3, F38B6.4